Nitrate reduction (denitrification) in Paracoccus limosus

Class: Nitrogen metabolism. Proteins placed by automatic annotation (unreviewed entries).

Sub-pathway: dinitrogen from nitrate
Step 2 of 4: nitrite reductase (NO-forming) (EC 1.7.2.1). Genes: nirK (GL279_03800, A0A844H116)
  nitric oxide + Fe(III)-[cytochrome c] + H2O = Fe(II)-[cytochrome c] + nitrite + 2 H(+) [RHEA:15233]
Step 4 of 4: nitrous-oxide reductase (EC 1.7.2.4). Genes: nosZ (GL279_07270, A0A844H7R9)
  N2 + 2 Fe(III)-[cytochrome c] + H2O = nitrous oxide + 2 Fe(II)-[cytochrome c] + 2 H(+) [RHEA:43108]
